Organism: Mus musculus (translated from human by orthology)
Evidence: text mining, prediction, high-throughput screens or automatic expansion of pathway diagrams; not curated as such by hand

Text-mined or predicted regulation:
- Transcription factors without a cited paper, each regulates transcription of [this gene product]: Ctcf [ENCODE-proximal, PAZAR, DoRothEA confidence D]; Egr1, Esr1, Hnf4a, Tfap2c [PAZAR, DoRothEA confidence D]

Target: 4933405L10Rik
Identifier: Q9D4A5
Protein name: Uncharacterized protein C16orf86 homolog